Organism: Pseudomonas alkylphenolica. Proteins placed by automatic annotation (unreviewed entries).

Sub-pathway: alpha-ribazole from 5,6-dimethylbenzimidazole
Step 1 of 2: nicotinate-nucleotide--dimethylbenzimidazole phosphoribosyltransferase (EC 2.4.2.21). Genes: cobT (GPJ81_06970, A0A6I6GU16)
  5,6-dimethylbenzimidazole + nicotinate beta-D-ribonucleotide = alpha-ribazole 5'-phosphate + nicotinate + H(+) [RHEA:11196]

Pathway: alpha-ribazole biosynthesis (nucleoside biosynthesis) in Pseudomonas alkylphenolica.
